Spermidine biosynthesis in Lysobacter daejeonensis GH1-9

Class: Amine and polyamine biosynthesis. Proteins placed by automatic annotation (unreviewed entries).

Sub-pathway: spermidine from putrescine
Step 1 of 1: spermidine synthase (EC 2.5.1.16). Genes: speE (N800_05855, A0A0A0EXV7)
  S-adenosyl 3-(methylsulfanyl)propylamine + putrescine = S-methyl-5'-thioadenosine + spermidine + H(+) [RHEA:12721]
